5-phospho-alpha-D-ribose 1-diphosphate biosynthesis in Thermococcus litoralis DSM 5473

Class: Metabolic intermediate biosynthesis. Proteins placed by automatic annotation (unreviewed entries).

Sub-pathway: 5-phospho-alpha-D-ribose 1-diphosphate from D-ribose 5-phosphate (route I)
Step 1 of 1: ribose-phosphate diphosphokinase (EC 2.7.6.1). Genes: prs (OCC_06921, H3ZM55)
  D-ribose 5-phosphate + ATP = 5-phospho-alpha-D-ribose 1-diphosphate + AMP + H(+) [RHEA:15609]
